Hypericibacter-adhaerens (paromita98/RECONSTRUCTION-OF-GENOME-SCALE-METABOLIC-MODEL): pyruvate fermentation to ethanol III
Organism: Hypericibacter adhaerens
20 reactions and 3 genes.

1. Ethanol:NAD+ oxidoreductase, EC 1.1.1.1
   NAD + Ethanol <=> H+ + NADH + Acetaldehyde  (cytosol)
   Genes: NZ_CP042582_1_1403109_1404215

2. Glycerol:NAD+ oxidoreductase, EC 1.1.1.21, 1.1.1.139
   NAD + Glycerol <=> H+ + NADH + D-Glyceraldehyde  (cytosol)
   Genes: NZ_CP042582_1_1403109_1404215 or NZ_CP042582_1_4538686_4539510 or NZ_CP042582_1_4682220_4681402

3. Retinol:NAD+ oxidoreductase, EC 1.1.1.1
   NAD + Retinol <=> H+ + NADH + Retinal  (cytosol)
   Genes: NZ_CP042582_1_1403109_1404215

4. Propane-1,3-diol:NAD+ 1-oxidoreductase, EC 1.1.1.1
   H+ + NADH + Propanal <=> NAD + Optal  (cytosol)
   Genes: NZ_CP042582_1_1403109_1404215

5. Phenylethylalcohol:NAD+ oxidoreductase, EC 1.1.1.1
   NAD + 2-phenylethanol <=> H+ + NADH + alpha-Tolualdehyde  (cytosol)
   Genes: NZ_CP042582_1_1403109_1404215

6. 4-Hydroxyphenylethanol:NAD+ oxidoreductase, EC 1.1.1.1
   NAD + Tyrosol <=> H+ + NADH + 4-Hydroxyphenylacetaldehyde  (cytosol)
   Genes: NZ_CP042582_1_1403109_1404215

7. rxn03282, EC 1.1.1.1
   NAD + 5beta-Cholestane-3alpha,7alpha,26-triol <=> H+ + NADH + 3alpha,7alpha-Dihydroxy-5beta-cholestan-26-al  (cytosol)
   Genes: NZ_CP042582_1_1403109_1404215

8. 3,4-Dihydroxyphenylethyleneglycol:NAD+ oxidoreductase, EC 1.1.1.1
   NAD + 3,4-Dihydroxyphenylethyleneglycol <=> H+ + NADH + 3,4-Dihydroxymandelaldehyde  (cytosol)
   Genes: NZ_CP042582_1_1403109_1404215

9. 3-Methylbutanol:NAD(P) oxidoreductase, EC 1.1.1.1
   NAD + Isoamyl alcohol <=> H+ + NADH + 3-Methylbutanal  (cytosol)
   Genes: NZ_CP042582_1_1403109_1404215

10. 1-hydroxymethylnaphthalene:NAD+ oxidoreductase, EC 1.1.1.1
   NAD + 1-Naphthalenemethanol <=> H+ + NADH + 1-Naphthaldehyde  (cytosol)
   Genes: NZ_CP042582_1_1403109_1404215

11. (2-naphthyl)methanol:NAD+ oxidoreductase, EC 1.1.1.1
   NAD + (2-Naphthyl)methanol <=> H+ + NADH + 2-Naphthaldehyde  (cytosol)
   Genes: NZ_CP042582_1_1403109_1404215

12. Trichloroethanol:NAD+ oxidoreductase, EC 1.1.1.1
   H+ + NADH + Chloral hydrate => H2O + NAD + Trichloroethanol  (cytosol)
   Genes: NZ_CP042582_1_1403109_1404215

13. alcophosphamide:NAD+ oxidoreductase, EC 1.1.1.1
   H+ + NADH + Aldophosphamide <=> NAD + Alcophosphamide  (cytosol)
   Genes: NZ_CP042582_1_1403109_1404215

14. 2-phenyl-1,3-propanediol monocarbamate:NAD+ oxidoreductase, EC 1.1.1.1
   NAD + 2-Phenyl-1,3-propanediol monocarbamate <=> H+ + NADH + 3-Carbamoyl-2-phenylpropionaldehyde  (cytosol)
   Genes: NZ_CP042582_1_1403109_1404215

15. 4-hydroxy-5-phenyltetrahydro-1,3-oxazin-2-one:NAD+ oxidoreductase, EC 1.1.1.1
   NAD + 4-Hydroxy-5-phenyltetrahydro-1,3-oxazin-2-one <=> H+ + NADH + 5-Phenyl-1,3-oxazinane-2,4-dione  (cytosol)
   Genes: NZ_CP042582_1_1403109_1404215

16. trans-3-Chloro-2-propene-1-ol:NAD+ oxidoreductase, EC 1.1.1.1
   NAD + trans-3-Chloro-2-propene-1-ol <=> H+ + NADH + 3-Chloroallyl aldehyde  (cytosol)
   Genes: NZ_CP042582_1_1403109_1404215

17. cis-3-Chloro-2-propene-1-ol:NAD+ oxidoreductase, EC 1.1.1.1
   NAD + cis-3-Chloro-2-propene-1-ol <=> H+ + NADH + cis-3-Chloroallyl aldehyde  (cytosol)
   Genes: NZ_CP042582_1_1403109_1404215

18. pyruvate ferredoxin oxidoreductase, EC 1.2.7.1, 1.2.7.2
   H+ + CO2 + Acetyl-CoA + 2 Reducedferredoxin <=> Pyruvate + CoA + 2 Oxidizedferredoxin  (cytosol)

19. PDH2, EC 1.2.7.1, 1.2.7.2
   2 H+ + Pyruvate + CoA + FMN => CO2 + Acetyl-CoA + FMNH2  (cytosol)

20. 2-oxobutanoate:ferredoxin 2-oxidoreductase (CoA-propionylating), EC 1.2.7.1, 1.2.7.2
   CoA + 2-Oxobutyrate + 2 Oxidizedferredoxin => H+ + CO2 + Propionyl-CoA + 2 Reducedferredoxin  (cytosol)

Genes: NZ_CP042582_1_1403109_1404215, NZ_CP042582_1_4538686_4539510, NZ_CP042582_1_4682220_4681402